Organism: Exophiala spinifera. Proteins placed by automatic annotation (unreviewed entries).

Sub-pathway: L-glutamate from 2-oxoglutarate and L-glutamine (NAD(+) route)
Step 1 of 1: glutamate synthase (NADH) (EC 1.4.1.14). Genes: PV08_02338 (A0A0D1YS55)
  2 L-glutamate + NAD(+) = L-glutamine + 2-oxoglutarate + NADH + H(+) [RHEA:13753]

Pathway: L-glutamate biosynthesis via GLT pathway (amino-acid biosynthesis) in Exophiala spinifera.
